# Phenylethylamine Metabolism (SMP0470471)

Organism: Bacteroides graminisolvens DSM 19988 = JCM 15093
Category: Metabolite Pathway / Metabolic
Propagated by homology from SMP0002041

## Description
The process of phenylethylamine metabolism starts with 2-phenylethylamine interacting with an oxygen molecule and a water molecule in the periplasmic space through a phenylethylamine oxidase. This reaction results in the release of a hydrogen peroxide, ammonium and phenylacetaldehyde. Phenylacetaldehyde is introduced into the cytosol and degraded into phenylacetate by reaction with a phenylacetaldehyde dehydrogenase. This reaction involves phenylacetaldehyde interacting with NAD, and a water molecule and then resulting in the release of NADH, and 2 hydrogen ion. Phenylacetate is then degraded. The first step involves phenylacetate interacting with an coenzyme A and an ATP driven phenylacetate-CoA ligase resulting in the release of a AMP, a diphosphate and a phenylacetyl-CoA. This resulting compound the interacts with a hydrogen ion, NADPH, and oxygen molecule through a ring 1,2-phenylacetyl-CoA epoxidase protein complex resulting in the release of a water molecule, an NADP and a 2-(1,2-epoxy-1,2-dihydrophenyl)acetyl-CoA. This compound is then metabolized by a ring 1,2 epoxyphenylacetyl-CoA isomerase resulting in a 2-oxepin-2(3H)-ylideneacetyl-CoA. This compound is then hydrolated through a oxepin-CoA hydrolase resulting in a 3-oxo-5,6-didehydrosuberyl-CoA semialdehyde. This commpound then interacts with a water molecule and NADP driven 3-oxo-5,6-dehydrosuberyl-CoA semialadehyde dehydrogenase resulting in 2 hydrogen ions, a NADPH and a 3-oxo-5,6-didehydrosuberyl-CoA. The resulting compound interacts with a coenzyme A and a 3-oxo-5,6 dehydrosuberyl-CoA thiolase resulting in an acetyl-CoA and a 2,3-didehydroadipyl-CoA. This resulting compound is the hydrated by a 2,3-dehydroadipyl-CoA hydratas resulting in a 3-hydroxyadipyl-CoA whuch is dehydrogenated through an NAD driven 3-hydroxyadipyl-CoA dehydrogenase resulting in a NADH, a hydrogen ion and a 3-oxoadipyl-CoA. The latter compound then interacts with conezyme A through a beta-ketoadipyl-CoA thiolase resulting in an acetyl-CoA and a succinyl-CoA. The succinyl-CoA is then integrated into the TCA cycle.

## Compounds and other labels in the diagram
2,3-didehydroadipyl-CoA; 2-(1,2-Epoxy-1,2-dihydrophenyl)acetyl-CoA; 2-Oxepin-2(3H)-ylideneacetyl-CoA; 3-Hydroxyadipyl-CoA; 3-Oxo-5,6-dehydrosuberyl-CoA; 3-Oxo-5,6-dehydrosuberyl-CoA semialdehyde; 3-Oxoadipyl-CoA; Acetyl-CoA; Ammonium; Copper;  L-Glutamate; NAD; NADH; NADP; NADPH; Phenylacetaldehyde; Phenylacetic acid; Phenylacetyl-CoA; Phenylethylamine; Protein; Succinyl-CoA; Topaquinone